Glyoxylate and dicarboxylate metabolism in unclassified Clostridiales 5 (metagenomic species pangenome msp_0536)
Subsystem of Gut microbiome atlas model msp_0536, a genome-scale metabolic model of unclassified Clostridiales 5 (metagenomic species pangenome msp_0536). It holds 8 reactions.
The model file names no subsystems; reactions are grouped by the subsystem or pathway that their identifiers have in BiGG, VMH, KEGG or MetaCyc, so a group may be only a fragment of its pathway.

- NAD + Formate -> NADH + CO2 in the cytosol. Formate:NAD+ oxidoreductase (EC 1.2.1.2), no gene assigned.
- NAD + Glycine + Tetrahydrofolate <-> NADH + CO2 + NH3 + 5-10-Methylenetetrahydrofolate in the cytosol. glycine synthase (EC 2.1.2.10), no gene assigned.
- H2O + 2-Phosphoglycolate -> Phosphate + H+ + Glycolate in the cytosol. 2-Phosphoglycolate phosphohydrolase (EC 3.1.3.18), no gene assigned.
- O2 + Glycolate -> H2O2 + Glyoxalate in the cytosol. (S)-2-Hydroxy-acid:oxygen 2-oxidoreductase (EC 1.1.3.15), no gene assigned.
- NADH + Glyoxalate + H+ -> NAD + Glycolate in the cytosol. Glycolate:NAD+ oxidoreductase (EC 1.1.1.26, 1.1.1.29), no gene assigned.
- NAD + 1,2-Ethanediol <-> NADH + H+ + Glycolaldehyde in the cytosol. Glycol:NAD+ oxidoreductase (EC 1.1.1.77), no gene assigned.
- H2O + NAD + Glycolaldehyde -> NADH + 2 H+ + Glycolate in the cytosol. glycolaldehyde:NAD+ oxidoreductase (EC 1.2.1.21), no gene assigned.
- NADPH + H+ + Acetoacetyl-CoA -> NADP + (R)-3-Hydroxybutanoyl-CoA in the cytosol. (R)-3-Hydroxybutanoyl-CoA:NADP+ oxidoreductase (EC 1.1.1.36), no gene assigned.